Organism: Acinetobacter indicus CIP 110367. Proteins placed by automatic annotation (unreviewed entries).

Sub-pathway: 5-phospho-alpha-D-ribose 1-diphosphate from D-ribose 5-phosphate (route I)
Step 1 of 1: ribose-phosphate diphosphokinase (EC 2.7.6.1). Genes: prs (P253_00176, V2U5D8)
  D-ribose 5-phosphate + ATP = 5-phospho-alpha-D-ribose 1-diphosphate + AMP + H(+) [RHEA:15609]

Pathway: 5-phospho-alpha-D-ribose 1-diphosphate biosynthesis (metabolic intermediate biosynthesis) in Acinetobacter indicus CIP 110367.
